Organism: Fervidobacterium ngatamarikiense. Proteins placed by automatic annotation (unreviewed entries).

Sub-pathway: UDP from UMP (UMPK route)
Step 1 of 1: UMP kinase (EC 2.7.4.22). Genes: pyrH (JM64_08185, A0A172T4Q8)
  UMP + ATP = UDP + ADP [RHEA:24400]

Sub-pathway: CTP from UDP
Step 2 of 2: CTP synthase (glutamine hydrolyzing) (EC 6.3.4.2). Genes: pyrG (JM64_03555, A0A172T2F9)
  UTP + L-glutamine + ATP + H2O = CTP + L-glutamate + ADP + phosphate + 2 H(+) [RHEA:26426]
  L-glutamine + H2O = L-glutamate + NH4(+) [RHEA:15889]
  UTP + NH4(+) + ATP = CTP + ADP + phosphate + 2 H(+) [RHEA:16597]

Pathway: CTP biosynthesis via de novo pathway (pyrimidine metabolism) in Fervidobacterium ngatamarikiense.
